Organism: Fusarium oligoseptatum. Proteins placed by automatic annotation (unreviewed entries).

Sub-pathway: L-glutamate 5-semialdehyde from L-glutamate
Step 2 of 2: glutamate-5-semialdehyde dehydrogenase (EC 1.2.1.41). Genes: CEP52_009903 (A0A428TAP5)
  L-glutamate 5-semialdehyde + phosphate + NADP(+) = L-glutamyl 5-phosphate + NADPH + H(+) [RHEA:19541]

Sub-pathway: L-glutamate 5-semialdehyde from L-ornithine
Step 1 of 1: ornithine aminotransferase (EC 2.6.1.13). Genes: CEP52_014659 (A0A428SKD6), CEP52_005780 (A0A428TWH6), CEP52_004295 (A0A428U4H8)
  a 2-oxocarboxylate + L-ornithine = L-glutamate 5-semialdehyde + an L-alpha-amino acid [RHEA:13877]

Sub-pathway: L-proline from L-glutamate 5-semialdehyde
Step 1 of 1: pyrroline-5-carboxylate reductase (EC 1.5.1.2). Genes: CEP52_006900 (A0A428TQL7), CEP52_001773 (A0A428UHD6)
  L-proline + NADP(+) = (S)-1-pyrroline-5-carboxylate + NADPH + 2 H(+) [RHEA:14109]

Pathway: L-proline biosynthesis (amino-acid biosynthesis) in Fusarium oligoseptatum.
